Glycerolipid metabolism - Erythranthe guttata (spotted monkey flower)
KEGG pathway egt00561
Organism: Erythranthe guttata (spotted monkey flower) (Eukaryotes > Plants > Eudicots > Lopseed family)
Derived from the reference map by orthology, which does not show that the pathway is active here.
Class: Metabolism > Lipid metabolism

[Triacylglycerol biosynthesis (module M00089, complete in this genome)]
1) sn-Glycerol 3-phosphate => 1-Acyl-sn-glycerol 3-phosphate. sn-Glycerol 3-phosphate + Acyl-CoA <=> 1-Acyl-sn-glycerol 3-phosphate + CoA (R00851, EC 2.3.1.15). Catalysed by glycerol-3-phosphate O-acyltransferase: 105963211; glycerol-3-phosphate O-acyltransferase 3/4: GPAT9 (105954659); glycerol-3-phosphate acyltransferase: GPAT6 (105953066), 105966712, 105966713, 105960558, 105963822, GPAT5 (105977472).
2) 1-Acyl-sn-glycerol 3-phosphate => Phosphatidate. Phosphatidate + CoA <=> 1-Acyl-sn-glycerol 3-phosphate + Acyl-CoA (R02241, EC 2.3.1.51). Catalysed by 1-acyl-sn-glycerol-3-phosphate acyltransferase: 105961426; lysocardiolipin and lysophospholipid acyltransferase: 105965638, LPAT5 (105957621), 105963208; lysophospholipid acyltransferase: 105966366, 105956185; lysophosphatidic acid acyltransferase / lysophosphatidylinositol acyltransferase: LPAT2 (105955192), 105950481, 105976556; TAG lipase / steryl ester hydrolase / phospholipase A2 / LPA acyltransferase: 105949337, 105976707.
3) Phosphatidate => 1,2-Diacyl-sn-glycerol. Phosphatidate + H2O <=> 1,2-Diacyl-sn-glycerol + Orthophosphate (R02239, EC 3.1.3.4). Catalysed by phosphatidate phosphatase LPIN: PAH1 (105956644), 105971408; diacylglycerol diphosphate phosphatase / phosphatidate phosphatase: 105953461, PAP1 (105966207), 105954193, 105954194, 105976258, 105976484.
4) 1,2-Diacyl-sn-glycerol => Triacylglycerol. Triacylglycerol + CoA <=> 1,2-Diacyl-sn-glycerol + Acyl-CoA (R02251, EC 2.3.1.20). Catalysed by diacylglycerol O-acyltransferase 1: TAG1 (105968927); diacylglycerol O-acyltransferase 2, plant: DGAT2 (105956278); diacylglycerol O-acyltransferase 3, plant: DGAT3 (105951443); diacylglycerol/phytol O-acyltransferase: PES1 (105956177), 105964089.

[Acylglycerol degradation (module M00098, complete in this genome)]
1) Triacylglycerol => 1,2-Diacyl-sn-glycerol. Triacylglycerol + H2O <=> 1,2-Diacyl-sn-glycerol + Fatty acid (R02250, EC 3.1.1.3). Catalysed by TAG lipase / steryl ester hydrolase / phospholipase A2 / LPA acyltransferase: 105949337, 105976707.
2) 1,2-Diacyl-sn-glycerol => 1-Acylglycerol. 1,2-Diacyl-sn-glycerol + H2O <=> 1-Acylglycerol + Fatty acid (R02687, EC 3.1.1.3). Catalysed by TAG lipase / steryl ester hydrolase / phospholipase A2 / LPA acyltransferase: 105949337, 105976707.
3) 1-Acylglycerol => Glycerol. 1-Acylglycerol + H2O <=> Glycerol + Fatty acid (R01351, EC 3.1.1.23). Catalysed by acylglycerol lipase: 105969149, 105972446, 105948707, 105975988.

[Sulfoquinovosyldiacylglycerol (SQDG) biosynthesis, glucose-1P => SQDG (module M01048, complete in this genome)]
1) D-Glucose 1-phosphate => UDP-glucose. UTP + D-Glucose 1-phosphate <=> Diphosphate + UDP-glucose (R00289, EC 2.7.7.9). Catalysed by UTP---glucose-1-phosphate uridylyltransferase: UGP3 (105951157).
2) UDP-glucose => UDP-6-sulfoquinovose. UDP-glucose + Sulfite <=> UDP-6-sulfoquinovose + H2O (R05775, EC 3.13.1.1). Catalysed by UDP-sulfoquinovose synthase: SQD1 (105977194).
3) UDP-6-sulfoquinovose + 1,2-Diacyl-sn-glycerol => Sulfoquinovosyldiacylglycerol. UDP-6-sulfoquinovose + 1,2-Diacyl-sn-glycerol <=> Sulfoquinovosyldiacylglycerol + UDP (R06867). Catalysed by sulfoquinovosyltransferase: 105953044, SQD2 (105970086).

[Further reactions]
sn-Glycerol 3-phosphate => Glycerol. sn-Glycerol 3-phosphate + H2O <=> Glycerol + Orthophosphate (R00841, EC 3.1.3.21). Catalysed by (DL)-glycerol-3-phosphatase: 105952295, GS1 (105952296).
Glycerol => sn-Glycerol 3-phosphate. ATP + Glycerol <=> ADP + sn-Glycerol 3-phosphate (R00847, EC 2.7.1.30). Catalysed by glycerol kinase: NHO1 (105975916).
1,2-Diacyl-sn-glycerol => Phosphatidate. ATP + 1,2-Diacyl-sn-glycerol <=> ADP + Phosphatidate (R02240, EC 2.7.1.107). Catalysed by diacylglycerol kinase (ATP): 105970633, DGK2 (105959870), 105972083, 105973499, DGK1 (105949252), 105961983, 105952323.
1,2-Diacyl-3-beta-D-galactosyl-sn-glycerol => Digalactosyl-diacylglycerol. 1,2-Diacyl-3-beta-D-galactosyl-sn-glycerol + UDP-alpha-D-galactose <=> Digalactosyl-diacylglycerol + UDP (R04469, EC 2.4.1.241). Catalysed by digalactosyldiacylglycerol synthase: DGD1 (105949973), DGD2 (105963772).
Digalactosyl-diacylglycerol => 1,2-Diacyl-3-beta-D-galactosyl-sn-glycerol. Digalactosyl-diacylglycerol + H2O <=> 1,2-Diacyl-3-beta-D-galactosyl-sn-glycerol + D-Galactose (R04470, EC 3.2.1.22). Catalysed by alpha-galactosidase: 105966143, 105954276, 105968238, 105974988, 105977584.
1,2-Diacyl-3-beta-D-galactosyl-sn-glycerol => 1,2-Diacyl-3-O-[beta-D-galactosyl-(1->6)-beta-D-galactosyl]-sn-glycerol. 2 1,2-Diacyl-3-beta-D-galactosyl-sn-glycerol <=> 1,2-Diacyl-3-O-[beta-D-galactosyl-(1->6)-beta-D-galactosyl]-sn-glycerol + 1,2-Diacyl-sn-glycerol (R04472, EC 2.4.1.184). Catalysed by galactolipid galactosyltransferase: SFR2 (105962808).
1,2-Diacyl-sn-glycerol => 1,2-Diacyl-3-beta-D-galactosyl-sn-glycerol. UDP-alpha-D-galactose + 1,2-Diacyl-sn-glycerol <=> UDP + 1,2-Diacyl-3-beta-D-galactosyl-sn-glycerol (R02691, EC 2.4.1.46). Catalysed by 1,2-diacylglycerol 3-beta-galactosyltransferase: MGD2 (105960665), MGD1 (105975327).
1,2-Diacyl-sn-glycerol => Triacylglycerol. Phospholipid + 1,2-Diacyl-sn-glycerol <=> Lysophospholipid + Triacylglycerol (R05333, EC 2.3.1.158). Catalysed by phospholipid:diacylglycerol acyltransferase: 105958532, 105971047, 105951305, 105975942.
D-Glyceraldehyde <=> D-Glycerate. D-Glyceraldehyde + NAD+ + H2O <=> D-Glycerate + NADH + H+ (R01752, EC 1.2.1.3). Catalysed by aldehyde dehydrogenase (NAD+): ALDH3H1 (105973045), 105974327, 105974754, 105952211, 105964154, 105964845, ALDH3F1 (105964998); aldehyde dehydrogenase family 7 member A1: 105955918, 105975985.
D-Glycerate => 3-Phospho-D-glycerate. ATP + D-Glycerate <=> ADP + 3-Phospho-D-glycerate (R01514, EC 2.7.1.31). Catalysed by D-glycerate 3-kinase: 105975859.
Glycerol <=> D-Glyceraldehyde. Glycerol + NADP+ <=> D-Glyceraldehyde + NADPH + H+ (R01041, EC 1.1.1.2). Catalysed by alcohol dehydrogenase (NADP+): 105952983, CHLAKR (105952982), 105952984.

[Modules complete in this genome]
Acylglycerol degradation (M00098)
Triacylglycerol biosynthesis (M00089)
Sulfoquinovosyldiacylglycerol (SQDG) biosynthesis, glucose-1P => SQDG (M01048)
